Cell cycle organisation > mitosis and meiosis > chromosome segregation > kinetochore proteins > NDC80 outer kinetochore complex > component NDC80
Panicum hallii, MapMan bin assignment (PLAZA 5.0)

Identifier: 13.3.2.3.2.1
Parent bin: Cell cycle organisation > mitosis and meiosis > chromosome segregation > kinetochore proteins > NDC80 outer kinetochore complex

Genes assigned to this bin (1):
- Pahal.5G386800
